23S rRNA modification in Haploplasma axanthum NCTC10138

Genome GCF_900660745.1 (Mycoplasmota); 7 of 12 orthologous groups present.

- RlmH, 23S rRNA pseudoU1915 N3-methylase RlmH (COG1576; EC 2.1.1.177): EXC62_RS03470 (WP_035375706.1, 147 aa)
- RlmK, 23S rRNA G2069 N7-methylase RlmK or C1962 C5-methylase RlmI (COG1092; EC 2.1.1.264): EXC62_RS08015 (WP_052589762.1, 392 aa)
- RlmN, 23S rRNA A2503 and tRNA A37 adenine C2-methylase RlmN (COG0820; EC 2.1.1.192): EXC62_RS07700 (WP_162140285.1, 343 aa)
- RlhA, 23S rRNA C2501 and tRNA U34 5'-hydroxylation protein RlhA/YrrN/YrrO (COG0826): EXC62_RS05120 (WP_026390046.1, 292 aa), EXC62_RS05125 (WP_035375548.1, 392 aa)
- RluA, 23S rRNA- or tRNA-specific pseudouridine synthase RluA (COG0564; EC 5.4.99.28;EC 5.4.99.29): EXC62_RS05780 (WP_026391064.1, 305 aa)
- MrnC, 23S rRNA maturation mini-RNase III (COG1939; EC 3.1.26.-): EXC62_RS02620 (WP_026390580.1, 123 aa)
- YhaM, 23S rRNA maturation 3'-5' exoribonuclease YhaM (COG3481): EXC62_RS03770 (WP_162140343.1, 301 aa)
Not found in this genome: RlmE (COG0293), RlmF (COG3129), RlmJ (COG2961), RlmL (COG0116), RlmM (COG2933)
